Organism: Durio zibethinus
Source: MapMan bin assignment (PLAZA 5.0)

Genes assigned to this bin (5):
Duzib052G0942, Duzib132G0298, Duzib251G0751, Duzib264G0072, Duzib147G0490

MapMan bin: Protein modification > glycosylation > N-linked glycosylation > oligosaccharyl transferase (OST) complex > component DGL1
Identifier: 18.1.1.5.5
Parent bin: Protein modification > glycosylation > N-linked glycosylation > oligosaccharyl transferase (OST) complex
